Iron-sulfur cluster biosynthesis in Corallococcus exercitus

Class: Cofactor biosynthesis. Proteins placed by automatic annotation (unreviewed entries).

Member: cysteine desulfurase (EC 2.8.1.7). Genes: iscS (HMI49_09140, A0A3A8ID50)
  (sulfur carrier)-H + L-cysteine = (sulfur carrier)-SH + L-alanine [RHEA:43892]
